Nicotinate and nicotinamide metabolism - Corynebacterium halotolerans
KEGG pathway chn00760
Organism: Corynebacterium halotolerans (Prokaryotes > Bacteria > Actinomycetota > Corynebacterium)
Genes are placed on KEGG's reference pathway by orthology. The organism may not use every step.
Class: Metabolism > Metabolism of cofactors and vitamins

NAD biosynthesis, aspartate => quinolinate => NAD (module M00115, complete in this genome)
1) L-Aspartate => Iminoaspartate. L-Aspartate + Oxygen <=> Iminoaspartate + Hydrogen peroxide (R00481, EC 1.4.3.16). Catalysed by L-aspartate oxidase: A605_02910.
2) Iminoaspartate => Quinolinate. Quinolinate + 2 H2O + Orthophosphate <=> Iminoaspartate + Glycerone phosphate (R04292, EC 2.5.1.72). Catalysed by quinolinate synthase: A605_04820.
3) Quinolinate => Nicotinate D-ribonucleotide. Nicotinate D-ribonucleotide + Diphosphate + CO2 <=> Quinolinate + 5-Phospho-alpha-D-ribose 1-diphosphate (R03348, EC 2.4.2.19). Catalysed by nicotinate-nucleotide pyrophosphorylase (carboxylating): A605_09215.
4) Nicotinate D-ribonucleotide <=> Deamino-NAD+. ATP + Nicotinate D-ribonucleotide <=> Diphosphate + Deamino-NAD+ (R03005, EC 2.7.7.18). Catalysed by nicotinate-nucleotide adenylyltransferase: nadD (A605_10905).
5) Deamino-NAD+ => NAD+. ATP + Deamino-NAD+ + Ammonia <=> AMP + Diphosphate + NAD+ (R00189, EC 6.3.1.5). Catalysed by NAD+ synthase: nadE (A605_11670).

Further reactions
  Succinate semialdehyde => Succinate. Succinate semialdehyde + NAD+ + H2O <=> Succinate + NADH + H+ (R00713, EC 1.2.1.16). Catalysed by succinate-semialdehyde dehydrogenase / glutarate-semialdehyde dehydrogenase: A605_00470, A605_00835, A605_03300, A605_04225.
  Succinate semialdehyde => Succinate. Succinate semialdehyde + NADP+ + H2O <=> Succinate + NADPH + H+ (R00714, EC 1.2.1.16, 1.2.1.79). Catalysed by succinate-semialdehyde dehydrogenase / glutarate-semialdehyde dehydrogenase: A605_00470, A605_00835, A605_03300, A605_04225.
  Nicotinate D-ribonucleotide <=> Nicotinate. Nicotinate D-ribonucleotide + Diphosphate + ADP + Orthophosphate <=> Nicotinate + 5-Phospho-alpha-D-ribose 1-diphosphate + ATP + H2O + H+ (R01724, EC 6.3.4.21). Catalysed by nicotinate phosphoribosyltransferase: A605_11600.
  Nicotinate D-ribonucleotide => Nicotinate D-ribonucleoside. Nicotinate D-ribonucleotide + H2O <=> Nicotinate D-ribonucleoside + Orthophosphate (R03346, EC 3.1.3.5). Catalysed by 5'-nucleotidase: A605_08040; 5'-nucleotidase: A605_10055.
  Deamino-NAD+ => Nicotinate D-ribonucleotide. Deamino-NAD+ + H2O <=> AMP + Nicotinate D-ribonucleotide (R03004, EC 3.6.1.22). Catalysed by NAD+ diphosphatase: A605_03870.
  Nicotinamide => Nicotinate. Nicotinamide + H2O <=> Nicotinate + Ammonia (R01268, EC 3.5.1.19). Catalysed by nicotinamidase/pyrazinamidase: A605_11490.
  NAD+ => Nicotinamide D-ribonucleotide. NAD+ + H2O <=> AMP + Nicotinamide D-ribonucleotide (R00103, EC 3.6.1.22). Catalysed by NAD+ diphosphatase: A605_03870.
  Nicotinamide D-ribonucleotide <=> NAD+. ATP + Nicotinamide D-ribonucleotide <=> Diphosphate + NAD+ (R00137, EC 2.7.7.18). Catalysed by nicotinate-nucleotide adenylyltransferase: nadD.
  NAD+ => NADP+. ATP + NAD+ <=> ADP + NADP+ (R00104, EC 2.7.1.23). Catalysed by NAD+ kinase: ppnK (A605_06910).
  NAD+ => Nicotinamide. NAD+ + Histone N6-acetyl-L-lysine + H2O <=> Nicotinamide + Histone-L-lysine + O-Acetyl-ADP-ribose + H+ (R10633, EC 2.3.1.286). Catalysed by NAD-dependent protein deacetylase/lipoamidase: A605_01020.
  NAD+ => Nicotinamide. NAD+ + Protein N6-acetyl-L-lysine + H2O <=> Nicotinamide + Protein lysine + O-Acetyl-ADP-ribose + H+ (R10634, EC 2.3.1.286). Catalysed by NAD-dependent protein deacetylase/lipoamidase: A605_01020.
  Nicotinamide D-ribonucleotide => Nicotinate D-ribonucleotide. Nicotinamide D-ribonucleotide + H2O <=> Nicotinate D-ribonucleotide + Ammonia (R02322, EC 3.5.1.42). Catalysed by nicotinamide-nucleotide amidase: A605_05470, A605_08510.
  Nicotinamide D-ribonucleotide => Nicotinamide-beta-riboside. Nicotinamide D-ribonucleotide + H2O <=> Nicotinamide-beta-riboside + Orthophosphate (R02323, EC 3.1.3.5). Catalysed by 5'-nucleotidase: A605_08040; 5'-nucleotidase: A605_10055.

Modules complete in this genome
  NAD biosynthesis, aspartate => quinolinate => NAD (M00115)
